# Cell wall organisation > cutin and suberin

Organism: Solanum lycopersicum
Source: MapMan bin assignment (MapMan store resource 539)

Cell wall organisation > cutin and suberin > cuticular lipid formation (47):
CB5-B, CYP77A19, CYP77A20, CYP77B11, GPAT6, LOC101248404, LOC101249557, LOC101249731, LOC101250126, LOC101251368, LOC101252060, LOC101254719, LOC101255165, LOC101255874, LOC101256120, LOC101257772, LOC101259283, LOC101259447, LOC101259572, LOC101260173, LOC101260234, LOC101261457, LOC101262269, LOC101263851, LOC101263888,
LOC101264132, LOC101264266, LOC101264620, LOC101267266, LOC101267647, LOC101267920, LOC101267934, LOC101268663, LOC101268869, Solyc01g094700, Solyc01g094750, Solyc01g095960, Solyc01g099910, Solyc01g104200, Solyc03g082600, Solyc03g083380, Solyc04g011600, Solyc05g054315, Solyc06g053180, Solyc07g006300, Solyc11g067170, Solyc11g067190

Cell wall organisation > cutin and suberin > alkyl-hydrocinnamate biosynthesis (1):
LOC101257641

Cell wall organisation > cutin and suberin > biosynthesis regulation (3):
- Solyc01g009770
- ERF-H3 (ethylene-responsive transcription factor WIN1/SHN1)
- Solyc12g009490

Cell wall organisation > cutin and suberin > export (7):
ABCG15, ABCG36, ABCG27, Solyc05g015490, ABCG42, ABCG26, ABCG5

Cell wall organisation > cutin and suberin > cutin polyester biosynthesis (9):
AAT2, CD1, LOC101244365, LOC101245452, LOC101252220, LOC101262576, LOC101263046, LOC101266242, LOC101267033

Identifier: 21.9
Parent bin: Cell wall organisation
Child terms with annotated genes: Cell wall organisation > cutin and suberin > cuticular lipid formation (47); Cell wall organisation > cutin and suberin > alkyl-hydrocinnamate biosynthesis (1); Cell wall organisation > cutin and suberin > biosynthesis regulation (3); Cell wall organisation > cutin and suberin > export (7); Cell wall organisation > cutin and suberin > cutin polyester biosynthesis (9)
